A KEGG organism pathway
Organism: Gloeomargarita lithophora (Prokaryotes > Bacteria > Cyanobacteriota > Gloeomargarita)
Projected from a reference pathway through KEGG orthologs, so not all of it need apply to this organism.

Reactions
Enzyme N6-(dihydrolipoyl)lysine => Enzyme N6-(lipoyl)lysine. Enzyme N6-(dihydrolipoyl)lysine + NAD+ <=> Enzyme N6-(lipoyl)lysine + NADH + H+ (R07618, EC 1.8.1.4). Catalysed by dihydrolipoyl dehydrogenase: lpd (GlitD10_2229).
(S)-3-Hydroxyisobutyrate <=> (S)-Methylmalonate semialdehyde. (S)-3-Hydroxyisobutyrate + NAD+ <=> (S)-Methylmalonate semialdehyde + NADH + H+ (R05066, EC 1.1.1.31). Catalysed by 3-hydroxyisobutyrate dehydrogenase: GlitD10_0844.

This pathway is Valine, leucine and isoleucine degradation - Gloeomargarita lithophora.
KEGG pathway glt00280
Class: Metabolism > Amino acid metabolism
